Pathway: Caprolactam degradation - Gallibacterium anatis
KEGG pathway gan00930
Organism: Gallibacterium anatis (Prokaryotes > Bacteria > other Gammaproteobacteria > Gallibacterium)
The steps and any description are KEGG's general ones. This genome's genes are matched to them by orthology.
Class: Metabolism > Xenobiotics biodegradation and metabolism

Reactions
- 5-Carboxy-2-pentenoyl-CoA => (3S)-3-Hydroxyadipyl-CoA. 5-Carboxy-2-pentenoyl-CoA + H2O <=> (3S)-3-Hydroxyadipyl-CoA (R06942, EC 4.2.1.17). Catalysed by 3-hydroxyacyl-CoA dehydrogenase / enoyl-CoA hydratase / 3-hydroxybutyryl-CoA epimerase: UMN179_01473.
- (3S)-3-Hydroxyadipyl-CoA => 3-Oxoadipyl-CoA. (3S)-3-Hydroxyadipyl-CoA + NAD+ <=> 3-Oxoadipyl-CoA + NADH + H+ (R06941, EC 1.1.1.35). Catalysed by 3-hydroxyacyl-CoA dehydrogenase / enoyl-CoA hydratase / 3-hydroxybutyryl-CoA epimerase: UMN179_01473.
